Entner-Doudoroff pathway in Marvinbryantia formatexigens DSM 14469

Genome GCF_025148285.1 (Clostridia); 1 of 1 orthologous groups present.

- Eda, 2-keto-3-deoxy-6-phosphogluconate aldolase (COG0800; EC 4.1.2.14): NQ534_RS17160 (WP_006864010.1, 212 aa)
  2-dehydro-3-deoxy-6-phospho-D-gluconate = D-glyceraldehyde 3-phosphate + pyruvate
